1-deoxy-D-xylulose 5-phosphate biosynthesis in Candidatus Sulfurimonas baltica

Class: Metabolic intermediate biosynthesis. Proteins placed by automatic annotation (unreviewed entries).

Sub-pathway: 1-deoxy-D-xylulose 5-phosphate from D-glyceraldehyde 3-phosphate and pyruvate
Step 1 of 1: 1-deoxy-D-xylulose-5-phosphate synthase (EC 2.2.1.7). Genes: dxs (HUE88_10600, A0A7S7RMN8)
  D-glyceraldehyde 3-phosphate + pyruvate + H(+) = 1-deoxy-D-xylulose 5-phosphate + CO2 [RHEA:12605]
